MapMan bin: Cell wall organisation > cutin and suberin > cuticular lipid formation > omega-hydroxy fatty acyl dehydrogenase
Species: Helianthus annuus
Database: MapMan bin assignment (PLAZA 5.0)
Identifier: 21.9.1.4
Parent bin: Cell wall organisation > cutin and suberin > cuticular lipid formation

Genes assigned to this bin (3):
- HanXRQChr01g0016461
- HanXRQChr04g0095261
- HanXRQChr10g0312961
